Organism: Symbiodinium necroappetens. Proteins placed by automatic annotation (unreviewed entries).

Sub-pathway: succinyl-CoA from 2-oxoglutarate (dehydrogenase route)
Step 1 of 1: dihydrolipoyllysine-residue succinyltransferase (EC 2.3.1.61). Genes: pdhB (SNEC2469_LOCUS16375, A0A812UED6)
  N(6)-[(R)-dihydrolipoyl]-L-lysyl-[protein] + succinyl-CoA = N(6)-[(R)-S(8)-succinyldihydrolipoyl]-L-lysyl-[protein] + CoA [RHEA:15213]

Sub-pathway: succinate from succinyl-CoA (ligase route)
Step 1 of 1: succinate--CoA ligase (ADP-forming) (EC 6.2.1.5). Genes: SNEC2469_LOCUS2272 (A0A812JSZ0)
  succinate + ATP + CoA = succinyl-CoA + ADP + phosphate [RHEA:17661]
Step 1 of 1: succinate--CoA ligase (ADP-forming) (EC 6.2.1.5); dihydrolipoyl dehydrogenase (EC 1.8.1.4). Genes: htpG (SNEC2469_LOCUS9794, A0A812QEG1)
  succinate + ATP + CoA = succinyl-CoA + ADP + phosphate [RHEA:17661]
  N(6)-[(R)-dihydrolipoyl]-L-lysyl-[protein] + NAD(+) = N(6)-[(R)-lipoyl]-L-lysyl-[protein] + NADH + H(+) [RHEA:15045]

Sub-pathway: fumarate from succinate (eukaryal route)
Step 1 of 1: succinate dehydrogenase (EC 1.3.5.1). Genes: sdhA (SNEC2469_LOCUS9793, A0A812QEH9)
  a quinone + succinate = fumarate + a quinol [RHEA:40523]

Not placed at a step:
Other members. Genes: SDH2-2 (SNEC2469_LOCUS914, A0A812IYK2), mqo (SNEC2469_LOCUS927, A0A812IYP3), mqo (SNEC2469_LOCUS6417, A0A812MIB2), mqo (SNEC2469_LOCUS6416, A0A812N1R2), gltA (SNEC2469_LOCUS9792, A0A812PYC4), gltA (SNEC2469_LOCUS33993, A0A813C6X2)

Pathway: tricarboxylic acid cycle (carbohydrate metabolism) in Symbiodinium necroappetens.
